MapMan bin: Carbohydrate metabolism > nucleotide sugar biosynthesis > UDP-L-arabinose biosynthesis
Species: Chara braunii
Database: MapMan bin assignment (PLAZA 5.0)
Identifier: 3.13.7
Parent bin: Carbohydrate metabolism > nucleotide sugar biosynthesis
Child terms with annotated genes: Carbohydrate metabolism > nucleotide sugar biosynthesis > UDP-L-arabinose biosynthesis > UDP-D-xylose 4-epimerase (1); Carbohydrate metabolism > nucleotide sugar biosynthesis > UDP-L-arabinose biosynthesis > salvage biosynthesis (1); Carbohydrate metabolism > nucleotide sugar biosynthesis > UDP-L-arabinose biosynthesis > UDP-L-arabinose mutase (1)

Carbohydrate metabolism > nucleotide sugar biosynthesis > UDP-L-arabinose biosynthesis > UDP-D-xylose 4-epimerase (1):
CBR_g42132

Carbohydrate metabolism > nucleotide sugar biosynthesis > UDP-L-arabinose biosynthesis > salvage biosynthesis (1):
CBR_g29486

Carbohydrate metabolism > nucleotide sugar biosynthesis > UDP-L-arabinose biosynthesis > UDP-L-arabinose mutase (1):
CBR_g2792
